Pathway: Fructose and mannose metabolism - Swingsia samuiensis
KEGG pathway ssam00051
Organism: Swingsia samuiensis (Prokaryotes > Bacteria > Alphaproteobacteria > Swingsia)
The steps and any description are KEGG's general ones. This genome's genes are matched to them by orthology.
Class: Metabolism > Carbohydrate metabolism

[GDP-Man biosynthesis, Fru-6P => GDP-Man (module M01000, complete in this genome)]
1. D-Fructose 6-phosphate <=> D-Mannose 6-phosphate. D-Mannose 6-phosphate <=> D-Fructose 6-phosphate (R00772, EC 5.3.1.8). Catalysed by mannose-1-phosphate guanylyltransferase / mannose-6-phosphate isomerase: E3D00_06995.
2. D-Mannose 6-phosphate <=> D-Mannose 1-phosphate (R01818, EC 5.4.2.8). Catalysed by phosphomannomutase: E3D00_02710.
3. D-Mannose 1-phosphate => GDP-mannose. GTP + D-Mannose 1-phosphate <=> Diphosphate + GDP-mannose (R00885, EC 2.7.7.13). Catalysed by mannose-1-phosphate guanylyltransferase / mannose-6-phosphate isomerase: E3D00_06995.

[Further reactions]
- D-Fructose => D-Fructose 6-phosphate. ATP + D-Fructose <=> ADP + D-Fructose 6-phosphate (R00760, EC 2.7.1.4). Catalysed by fructokinase: E3D00_01590.
- D-Fructose 1,6-bisphosphate => D-Fructose 6-phosphate. D-Fructose 1,6-bisphosphate + H2O <=> D-Fructose 6-phosphate + Orthophosphate (R00762, EC 3.1.3.11). Catalysed by fructose-1,6-bisphosphatase II / sedoheptulose-1,7-bisphosphatase: glpX (E3D00_02585).
- D-Fructose 1,6-bisphosphate <=> D-Glyceraldehyde 3-phosphate. D-Fructose 1,6-bisphosphate <=> Glycerone phosphate + D-Glyceraldehyde 3-phosphate (R01068, EC 4.1.2.13). Catalysed by fructose-bisphosphate aldolase, class I: E3D00_09305.
- D-Fructose 1-phosphate <=> Glycerone phosphate + D-Glyceraldehyde (R02568, EC 4.1.2.13). Catalysed by fructose-bisphosphate aldolase, class I: E3D00_09305.
- Fructan => D-Fructose. Fructan(n+1) + H2O <=> D-Fructose + Fructan(n) (R00879, EC 3.2.1.80). Catalysed by fructan beta-fructosidase: E3D00_04380.
- L-Sorbose => D-Sorbitol. D-Sorbitol + NADP+ <=> L-Sorbose + NADPH + H+ (R07346, EC 1.1.1.289). Catalysed by sorbose reductase: E3D00_06230.

[Modules complete in this genome]
- GDP-Man biosynthesis, Fru-6P => GDP-Man (M01000)
